One subsystem of 16bestgem Fistulifera solaris, a genome-scale metabolic model of Fistulifera solaris: 4 reactions and 31 genes.

- ATP + acetyl-CoA + hydrogencarbonate → ADP + phosphate + malonyl-CoA + H+ in the cytosol. acetyl-CoA carboxylase / biotin carboxylase 1, encoded by (FisN_19Hh141 and FisN_19Lh141) or (FisN_22Lh187 and FisN_22Hh187 and FisN_39Hh002 and FisN_39Lh002) or (FisN_3Hh479 and FisN_3Lh479) or (FisN_25Hh031 and FisN_25Lh031).
- malonyl-CoA + a soluble [acyl-carrier protein] → coenzyme A + a malonyl-[acp] in the cytosol. [acyl-carrier-protein] S-malonyltransferase, encoded by FisN_23Lh068 and FisN_23Hh068.
- an acetyl-[acp] + a malonyl-[acp] + H+ → a soluble [acyl-carrier protein] + an acetoacetyl-[acp] + CO2 in the cytosol. 3-oxoacyl-[acyl-carrier-protein] synthase II, encoded by (FisN_14Lh120 and FisN_14Hh120) or (FisN_21Lh055 and FisN_21Hh055) or (FisN_2Lh489 and FisN_2Hh489) or (FisN_17Hh243 and FisN_17Lh243) or (FisN_16Hu006) or (FisN_16Hh085 and FisN_16Lh085) or (FisN_21Lh055 and FisN_14Lh120 and FisN_21Hh055 and FisN_14Hh120) or (FisN_17Lh241 and FisN_17Hh241).
- acetyl-CoA + a soluble [acyl-carrier protein] ⇌ coenzyme A + an acetyl-[acp] in the cytosol. acetyl-CoA:[acyl-carrier-protein] S-acetyltransferase, encoded by (FisN_2Lh226 and FisN_2Hh226) or (FisN_3Lh038 and FisN_3Hh038) or (FisN_25Hh142 and FisN_25Lh142).

Subsystem: PWY66-429